Pyrimidine metabolism - Gilvimarinus japonicus
KEGG pathway gjp00240
Organism: Gilvimarinus japonicus (Prokaryotes > Bacteria > other Gammaproteobacteria > Gilvimarinus)
Projected from a reference pathway through KEGG orthologs, so not all of it need apply to this organism.
Only part of this genome's gene assignments is listed here.
Class: Metabolism > Nucleotide metabolism

[Pyrimidine ribonucleotide biosynthesis, UMP => UDP/UTP,CDP/CTP (module M00052, partly present)]
(1) UMP <=> UDP. ATP + UMP <=> ADP + UDP (R00158, EC 2.7.4.22). Catalysed by uridylate kinase: pyrH (R50076_19910).
(2) UDP <=> UTP. ATP + UDP <=> ADP + UTP (R00156, EC 2.7.4.6). Catalysed by nucleoside-diphosphate kinase: ndk (R50076_16280).
(3) UTP => CTP. Reaction R00571 or R00573.
(4) CTP <=> CDP. ATP + CDP <=> ADP + CTP (R00570, EC 2.7.4.6). Catalysed by nucleoside-diphosphate kinase: ndk.

[Further reactions]
- L-Glutamine => Carbamoyl phosphate. 2 ATP + L-Glutamine + HCO3- + H2O <=> 2 ADP + Orthophosphate + L-Glutamate + Carbamoyl phosphate (R00575, EC 6.3.5.5). Catalysed by carbamoyl-phosphate synthase large subunit: carB (R50076_28220); carbamoyl-phosphate synthase small subunit: carA (R50076_28230).
- N-Carbamoyl-L-aspartate <=> (S)-Dihydroorotate. (S)-Dihydroorotate + H2O <=> N-Carbamoyl-L-aspartate (R01993, EC 3.5.2.3). Catalysed by dihydroorotase: pyrC (R50076_09060).
- Orotate + 5-Phospho-alpha-D-ribose 1-diphosphate <=> Orotidine 5'-phosphate. Orotidine 5'-phosphate + Diphosphate <=> Orotate + 5-Phospho-alpha-D-ribose 1-diphosphate (R01870, EC 2.4.2.10). Catalysed by orotate phosphoribosyltransferase: pyrE (R50076_32770).
- Orotidine 5'-phosphate => UMP. Orotidine 5'-phosphate <=> UMP + CO2 (R00965, EC 4.1.1.23). Catalysed by orotidine-5'-phosphate decarboxylase: pyrF (R50076_19610).
- dUDP <=> dUTP. ATP + dUDP <=> ADP + dUTP (R02331, EC 2.7.4.6). Catalysed by nucleoside-diphosphate kinase: ndk.
- dTMP => dTDP. ATP + dTMP <=> ADP + dTDP (R02094, EC 2.7.4.9). Catalysed by dTMP kinase: tmk (R50076_12480).
- dTDP <=> dTTP. ATP + dTDP <=> ADP + dTTP (R02093, EC 2.7.4.6). Catalysed by nucleoside-diphosphate kinase: ndk.
- UMP => Uracil. UMP + H2O <=> Uracil + D-Ribose 5-phosphate (R12955, EC 3.2.2.10). Catalysed by pyrimidine/purine-5'-nucleotide nucleosidase: ppnN (R50076_23740).
- dUMP => dUDP. ATP + dUMP <=> ADP + dUDP (R02098, EC 2.7.4.9). Catalysed by dTMP kinase: tmk.
- dTMP => Thymine. dTMP + H2O <=> Thymine + 2-Deoxy-D-ribose 1-phosphate (R12956, EC 3.2.2.10). Catalysed by pyrimidine/purine-5'-nucleotide nucleosidase: ppnN.
- dTTP => dTMP. dTTP + H2O <=> dTMP + Diphosphate (R11323, EC 3.6.1.9). Catalysed by nucleoside triphosphate diphosphatase: mazG (R50076_24120).
- UTP => UMP. UTP + H2O <=> UMP + Diphosphate (R00662, EC 3.6.1.9). Catalysed by nucleoside triphosphate diphosphatase: mazG.
- CTP => CMP. CTP + H2O <=> CMP + Diphosphate (R00515, EC 3.6.1.9). Catalysed by nucleoside triphosphate diphosphatase: mazG.
- CMP => Cytosine. CMP + H2O <=> Cytosine + D-Ribose 5-phosphate (R00510, EC 3.2.2.10). Catalysed by pyrimidine/purine-5'-nucleotide nucleosidase: ppnN.
- CMP <=> CDP. ATP + CMP <=> ADP + CDP (R00512, EC 2.7.4.25). Catalysed by CMP/dCMP kinase: cmk (R50076_19600).
- dCDP <=> dCTP. ATP + dCDP <=> ADP + dCTP (R02326, EC 2.7.4.6). Catalysed by nucleoside-diphosphate kinase: ndk.
- dCMP <=> dCDP. ATP + dCMP <=> ADP + dCDP (R01665, EC 2.7.4.25). Catalysed by CMP/dCMP kinase: cmk.
- 2'-Deoxy-5-hydroxymethylcytidine-5'-diphosphate => 2'-Deoxy-5-hydroxymethylcytidine-5'-triphosphate. 2'-Deoxy-5-hydroxymethylcytidine-5'-diphosphate + ATP <=> 2'-Deoxy-5-hydroxymethylcytidine-5'-triphosphate + ADP (R00139, EC 2.7.4.6). Catalysed by nucleoside-diphosphate kinase: ndk.
- dCTP => dUTP. dCTP + H2O <=> dUTP + Ammonia (R02325, EC 3.5.4.13). Catalysed by dCTP deaminase: dcd (R50076_22050).
